L-leucine biosynthesis in Flavisolibacter ginsengisoli DSM 18119

Class: Amino-acid biosynthesis. Proteins placed by automatic annotation (unreviewed entries).

Sub-pathway: L-leucine from 3-methyl-2-oxobutanoate
Step 2 of 4: 3-isopropylmalate dehydratase (EC 4.2.1.33). Genes: SAMN02745131_00053 (A0A1M4SBL5), leuC (SAMN02745131_00054, A0A1M4SC62)
  (2R,3S)-3-isopropylmalate = (2S)-2-isopropylmalate [RHEA:32287]
Step 3 of 4: 3-isopropylmalate dehydrogenase (EC 1.1.1.85). Genes: leuB (SAMN02745131_00052, A0A1M4SBL0)
  (2R,3S)-3-isopropylmalate + NAD(+) = 4-methyl-2-oxopentanoate + CO2 + NADH [RHEA:32271]
Step 4 of 4: branched-chain-amino-acid transaminase (EC 2.6.1.42). Genes: SAMN02745131_00422 (A0A1M4TD82)
  L-leucine + 2-oxoglutarate = 4-methyl-2-oxopentanoate + L-glutamate [RHEA:18321]
  L-valine + 2-oxoglutarate = 3-methyl-2-oxobutanoate + L-glutamate [RHEA:24813]
  L-isoleucine + 2-oxoglutarate = (S)-3-methyl-2-oxopentanoate + L-glutamate [RHEA:24801]
Step 4 of 4: branched-chain-amino-acid transaminase (EC 2.6.1.42). Genes: ilvE (SAMN02745131_01789, A0A1M4YW61)
  L-isoleucine + 2-oxoglutarate = (S)-3-methyl-2-oxopentanoate + L-glutamate [RHEA:24801]
  L-valine + 2-oxoglutarate = 3-methyl-2-oxobutanoate + L-glutamate [RHEA:24813]
  L-leucine + 2-oxoglutarate = 4-methyl-2-oxopentanoate + L-glutamate [RHEA:18321]
